Organism: Homo sapiens

Predicted complexes listed under this subunit:
- [this subunit], KRT2 [hu.MAP]
- [this subunit], KRT10, KRT9, KRT2, AHNAK2 [Havugimana2012]

Subunit: KRT1